Organism: Spirodela polyrhiza
Source: MapMan bin assignment (MapMan store resource 545)

Genes assigned to this bin (2):
- spipo11g0012500
- spipo30g0006000

MapMan bin: Solute transport > carrier-mediated transport > glycerate:glycolate transporter (PLGG1)
Identifier: 24.2.18
Parent bin: Solute transport > carrier-mediated transport
